# Protein biosynthesis > ribosome biogenesis > small ribosomal subunit (SSU) > SSU processome > pre-40S ribosomal subunit nuclear assembly > assembly factor (Sof1)

Organism: Vaccinium macrocarpon
Source: MapMan bin assignment (PLAZA 5.0)

Genes assigned to this bin (1):
- vmacro12361

Identifier: 17.1.3.2.1.7
Parent bin: Protein biosynthesis > ribosome biogenesis > small ribosomal subunit (SSU) > SSU processome > pre-40S ribosomal subunit nuclear assembly
